Organism: Phyllostachys edulis
Source: MapMan bin assignment (PLAZA 5.0)

Subgroup 1 (23):
PH02Gene19483, PH02Gene49493, PH02Gene10286, PH02Gene35795, PH02Gene09898, PH02Gene32665, PH02Gene25571, PH02Gene38076, PH02Gene35797, PH02Gene07265, PH02Gene02673, PH02Gene46884, PH02Gene26613, PH02Gene29012, PH02Gene09897, PH02Gene09899, PH02Gene30657, PH02Gene13536, PH02Gene22645, PH02Gene18453, PH02Gene37744, PH02Gene26612, PH02Gene47159

Subgroup 2 (39):
PH02Gene00058, PH02Gene00515, PH02Gene02502, PH02Gene03463, PH02Gene06236, PH02Gene06552, PH02Gene06554, PH02Gene09957, PH02Gene15000, PH02Gene17792, PH02Gene20348, PH02Gene20779, PH02Gene21004, PH02Gene21100, PH02Gene21101, PH02Gene21379, PH02Gene22980, PH02Gene24353, PH02Gene26523, PH02Gene26717, PH02Gene27024, PH02Gene27417, PH02Gene29983, PH02Gene30265, PH02Gene30475,
PH02Gene30929, PH02Gene32250, PH02Gene32251, PH02Gene32252, PH02Gene33096, PH02Gene33107, PH02Gene34696, PH02Gene35337, PH02Gene38705, PH02Gene39519, PH02Gene41160, PH02Gene43725, PH02Gene44154, PH02Gene50905

Subgroup 3 (14):
PH02Gene10377, PH02Gene12776, PH02Gene13375, PH02Gene18359, PH02Gene21231, PH02Gene21698, PH02Gene29667, PH02Gene30806, PH02Gene32395, PH02Gene34553, PH02Gene36383, PH02Gene42964, PH02Gene44649, PH02Gene45326

Subgroup 4 (15):
PH02Gene01510, PH02Gene03314, PH02Gene03413, PH02Gene07448, PH02Gene11468, PH02Gene13314, PH02Gene17877, PH02Gene17915, PH02Gene20314, PH02Gene23702, PH02Gene25768, PH02Gene26453, PH02Gene35871, PH02Gene37861, PH02Gene38251

MapMan bin: Protein modification > phosphorylation > STE protein kinase superfamily
Identifier: 18.4.2
Parent bin: Protein modification > phosphorylation
Child terms with annotated genes: Protein modification > phosphorylation > STE protein kinase superfamily > protein kinase (MAPKK) (23); Protein modification > phosphorylation > STE protein kinase superfamily > protein kinase (MAP3K-MEKK) (39); Protein modification > phosphorylation > STE protein kinase superfamily > protein kinase (MAP4K) (14); Protein modification > phosphorylation > STE protein kinase superfamily > protein kinase (MAP3K-WNK) (15)
